# Nitrogen metabolism - Weissella jogaejeotgali
KEGG pathway wjo00910
Organism: Weissella jogaejeotgali (Prokaryotes > Bacteria > Bacilli > Weissella)
Genes are placed on KEGG's reference pathway by orthology. The organism may not use every step.
Only part of this genome's gene assignments is listed here.
Class: Metabolism > Energy metabolism

## Reactions
* Nitric oxide => Nitrous oxide. 2 Nitric oxide + 2 Ferrocytochrome c + 2 H+ <=> Nitrous oxide + 2 Ferricytochrome c + H2O (R00294, EC 1.7.2.5). Catalysed by nitric oxide reductase subunit B: FOL01_p017.
* Ammonia => L-Glutamine. ATP + L-Glutamate + Ammonia <=> ADP + Orthophosphate + L-Glutamine (R00253, EC 6.3.1.2). Catalysed by glutamine synthetase: FOL01_1566.
* L-Glutamate <=> Ammonia. L-Glutamate + NADP+ + H2O <=> 2-Oxoglutarate + Ammonia + NADPH + H+ (R00248, EC 1.4.1.4). Catalysed by glutamate dehydrogenase (NADP+): FOL01_0188.
* CO2 => HCO3-. HCO3- + H+ <=> CO2 + H2O (R10092, EC 4.2.1.1). Catalysed by carbonic anhydrase: FOL01_1431.
